tRNA modification in Bacillus anthracis Ames

Genome GCF_000007845.1 (Bacilli); 42 of 67 orthologous groups present.

- DusA, tRNA-dihydrouridine synthase (COG0042; EC 1.3.1.91): BA_RS00425 (WP_000912267.1, 332 aa), BA_RS01815 (WP_000566690.1, 329 aa)
  (1) 5,6-dihydrouridine(20) in tRNA + NADP(+) = uridine(20) in tRNA + NADPH + H(+). (2) 5,6-dihydrouridine(20) in tRNA + NAD(+) = uridine(20) in tRNA + NADH + H(+)
- MiaA, tRNA A37 N6-isopentenylltransferase MiaA (COG0324; EC 2.5.1.75): BA_RS18045 (WP_000504940.1, 317 aa)
  adenosine(37) in tRNA + dimethylallyl diphosphate = N(6)-dimethylallyladenosine(37) in tRNA + diphosphate
- MiaB, tRNA A37 methylthiotransferase MiaB (COG0621; EC 2.8.4.3): BA_RS18350 (WP_001005402.1, 509 aa), BA_RS21325 (WP_000108684.1, 450 aa)
  N(6)-dimethylallyladenosine(37) in tRNA + (sulfur carrier)-SH + AH2 + 2 S-adenosyl-L-methionine = 2-methylsulfanyl-N(6)-dimethylallyladenosine(37) in tRNA + (sulfur carrier)-H + 5'-deoxyadenosine + L-methionine + A + S-adenosyl-L-homocysteine + 2 H(+)
- TsaB, tRNA A37 threonylcarbamoyladenosine modification protein TsaB (COG1214): BA_RS01425 (WP_000865773.1, 230 aa)
- TsaC, tRNA A37 threonylcarbamoyladenosine synthetase subunit TsaC/SUA5/YrdC (COG0009; EC 2.7.7.87): BA_RS26245 (WP_000557336.1, 346 aa)
  L-threonine + hydrogencarbonate + ATP = L-threonylcarbamoyladenylate + diphosphate + H2O
- TsaD, tRNA A37 threonylcarbamoyltransferase TsaD (COG0533; EC 2.3.1.234): BA_RS01435 (WP_000414600.1, 338 aa)
  L-threonylcarbamoyladenylate + adenosine(37) in tRNA = N(6)-L-threonylcarbamoyladenosine(37) in tRNA + AMP + H(+)
- TsaE, tRNA A37 threonylcarbamoyladenosine biosynthesis protein TsaE (COG0802): BA_RS01420 (WP_000049630.1, 157 aa)
- TcdA, tRNA A37 threonylcarbamoyladenosine dehydratase (COG1179): BA_RS21770 (WP_000903177.1, 255 aa)
- Trm11, tRNA G10 N-methylase Trm11 (COG1041; EC 2.1.1.214): BA_RS04710 (WP_001059303.1, 317 aa)
  guanosine(10) in tRNA + S-adenosyl-L-methionine = N(2)-methylguanosine(10) in tRNA + S-adenosyl-L-homocysteine + H(+)
- TrmB, tRNA G46 N7-methylase TrmB (COG0220; EC 2.1.1.33): BA_RS23255 (WP_001239380.1, 217 aa)
  guanosine(46) in tRNA + S-adenosyl-L-methionine = N(7)-methylguanosine(46) in tRNA + S-adenosyl-L-homocysteine
- TrmD, tRNA G37 N-methylase TrmD (COG0336; EC 2.1.1.228): BA_RS18690 (WP_000686892.1, 244 aa)
  guanosine(37) in tRNA + S-adenosyl-L-methionine = N(1)-methylguanosine(37) in tRNA + S-adenosyl-L-homocysteine + H(+)
- MnmA, tRNA U34 2-thiouridine synthase MnmA/TrmU, contains the PP-loop ATPase domain (COG0482; EC 2.8.1.13): BA_RS21745 (WP_001038005.1, 371 aa)
  S-sulfanyl-L-cysteinyl-[protein] + uridine(34) in tRNA + AH2 + ATP = 2-thiouridine(34) in tRNA + L-cysteinyl-[protein] + A + AMP + diphosphate + H(+)
- MnmE, tRNA U34 5-carboxymethylaminomethyl modifying GTPase MnmE/TrmE (COG0486): BA_RS27040 (WP_000393777.1, 458 aa)
- MnmG, tRNA U34 5-carboxymethylaminomethyl modifying enzyme MnmG/GidA (COG0445): BA_RS27035 (WP_000541039.1, 629 aa)
- PcnB, tRNA nucleotidyltransferase/poly(A) polymerase (COG0617; EC 2.7.7.72): BA_RS07650 (WP_000439304.1, 397 aa)
  a tRNA precursor + 2 CTP + ATP = a tRNA with a 3' CCA end + 3 diphosphate
- QueA, S-adenosylmethionine:tRNA-ribosyltransferase-isomerase (queuine synthetase) (COG0809; EC 2.4.99.17): BA_RS21845 (WP_000354028.1, 350 aa)
  7-aminomethyl-7-carbaguanosine(34) in tRNA + S-adenosyl-L-methionine = epoxyqueuosine(34) in tRNA + adenine + L-methionine + 2 H(+)
- QueC, 7-cyano-7-deazaguanine synthase (queuosine biosynthesis) (COG0603; EC 6.3.4.20): BA_RS06690 (WP_000711603.1, 220 aa)
  7-carboxy-7-carbaguanine + NH4(+) + 2 ATP = 7-cyano-7-carbaguanine + 2 AMP + 2 diphosphate + 2 H(+)
- QueD, 6-pyruvoyl-tetrahydropterin synthase (COG0720; EC 4.1.2.50): BA_RS06695 (WP_000368412.1, 163 aa)
  7,8-dihydroneopterin 3'-triphosphate + H2O = 6-carboxy-5,6,7,8-tetrahydropterin + triphosphate + acetaldehyde + 2 H(+)
- QueE, 7-carboxy-7-deazaguanine synthase NrdG/QueE (COG0602; EC:4.3.99.3): BA_RS06700 (WP_000036288.1, 238 aa)
  6-carboxy-5,6,7,8-tetrahydropterin + H(+) = 7-carboxy-7-carbaguanine + NH4(+)
- QueFC, NADPH-dependent 7-cyano-7-deazaguanine reductase QueF, C-terminal domain (COG0780; EC 1.7.1.13): BA_RS06705 (WP_000918895.1, 165 aa)
  7-aminomethyl-7-carbaguanine + 2 NADP(+) = 7-cyano-7-carbaguanine + 2 NADPH + 3 H(+)
- QueG, Epoxyqueuosine reductase QueG (queuosine biosynthesis) (COG1600; EC 1.17.99.6): BA_RS02930 (WP_000345223.1, 380 aa)
  epoxyqueuosine(34) in tRNA + AH2 = queuosine(34) in tRNA + A + H2O
- SpoU, tRNA G18 (ribose-2'-O)-methylase SpoU (COG0566; EC 2.1.1.34): BA_RS00515 (WP_000093759.1, 247 aa), BA_RS22570 (WP_003158483.1, 265 aa)
  guanosine(18) in tRNA + S-adenosyl-L-methionine = 2'-O-methylguanosine(18) in tRNA + S-adenosyl-L-homocysteine + H(+)
- TadA, tRNA(Arg) A34 adenosine deaminase TadA (COG0590; EC 3.5.4.33): BA_RS00115 (WP_000439010.1, 166 aa)
  adenosine(34) in tRNA + H2O + H(+) = inosine(34) in tRNA + NH4(+)
- RluF, tRNA(Tyr)-35 pseudouridylate synthase RluF (COG1187): BA_RS07330 (WP_000826475.1, 242 aa), BA_RS11455 (WP_001222169.1, 235 aa), BA_RS22510 (WP_000700760.1, 229 aa), BA_RS23290 (WP_001234934.1, 242 aa)
- Tgt, Queuine/archaeosine tRNA-ribosyltransferase (COG0343; EC 2.4.2.29): BA_RS21840 (WP_000125362.1, 379 aa)
  7-aminomethyl-7-carbaguanine + guanosine(34) in tRNA = 7-aminomethyl-7-carbaguanosine(34) in tRNA + guanine
- TilS, tRNA(Ile)-lysidine synthase TilS/MesJ or tRNA-C32 2-thiocytidine synthase TtcA (COG0037; EC 6.3.4.19;EC 2.8.1.-): BA_RS00360 (WP_000655474.1, 476 aa)
  cytidine(34) in tRNA(Ile2) + L-lysine + ATP = lysidine(34) in tRNA(Ile2) + AMP + diphosphate + H(+)
- TmcAL, tRNA(Met) C34-N4-acetylcytidine synthase TmcAL (COG1323; EC 6.3.4.-): BA_RS19425 (WP_162837127.1, 413 aa)
- Trm4, tRNA-C34 or C48 C5-methylase Trm4/Trm9 (COG0144; EC:2.1.1.229;EC 2.1.1.-): BA_RS18815 (WP_001249680.1, 444 aa)
  5-(carboxymethyl)uridine(34) in tRNA + S-adenosyl-L-methionine = 5-(2-methoxy-2-oxoethyl)uridine(34) in tRNA + S-adenosyl-L-homocysteine
- TrmA, tRNA/tmRNA/rRNA uracil-C5-methylase, TrmA/RlmC/RlmD family (COG2265; EC 2.1.1.35;EC 2.1.1.189;EC 2.1.1.190): BA_RS01810 (WP_000105055.1, 458 aa), BA_RS02295 (WP_000615205.1, 459 aa)
  uridine(54) in tRNA + S-adenosyl-L-methionine = 5-methyluridine(54) in tRNA + S-adenosyl-L-homocysteine + H(+); uridine(747) in 23S rRNA + S-adenosyl-L-methionine = 5-methyluridine(747) in 23S rRNA + S-adenosyl-L-homocysteine + H(+); uridine(1939) in 23S rRNA + S-adenosyl-L-methionine = 5-methyluridine(1939) in 23S rRNA + S-adenosyl-L-homocysteine + H(+)
- TrmFO, Folate-dependent tRNA-U54 methylase TrmFO/GidA (COG1206; EC 2.1.1.74): BA_RS18645 (WP_003161605.1, 434 aa)
  (1) uridine(54) in tRNA + (6R)-5,10-methylene-5,6,7,8-tetrahydrofolate + NADH + H(+) = 5-methyluridine(54) in tRNA + (6S)-5,6,7,8-tetrahydrofolate + NAD(+). (2) uridine(54) in tRNA + (6R)-5,10-methylene-5,6,7,8-tetrahydrofolate + NADPH + H(+) = 5-methyluridine(54) in tRNA + (6S)-5,6,7,8-tetrahydrofolate + NADP(+)
- Dcm, tRNA-C38 C5-methylase DNMT2/TRDMT1 (COG0270; EC 2.1.1.204): BA_RS17905 (WP_000286272.1, 259 aa)
  cytidine(38) in tRNA + S-adenosyl-L-methionine = 5-methylcytidine(38) in tRNA + S-adenosyl-L-homocysteine + H(+)
- CmoB, tRNA-U34 carboxymethyltransferase CmoB (COG0500; EC 2.5.1.-): BA_RS06070 (WP_001012321.1, 255 aa)
- CmoM, tRNA-U34 5-carboxymethoxyuridine methylase CmoM (COG2227; EC:2.1.1.-): BA_RS06090 (WP_001087866.1, 229 aa), BA_RS11910 (WP_000787474.1, 236 aa), BA_RS12395 (WP_000397595.1, 209 aa), BA_RS12405 (WP_001079463.1, 233 aa), BA_RS13210 (WP_001058973.1, 200 aa), BA_RS13430 (WP_001004302.1, 247 aa), BA_RS13640 (WP_000490885.1, 254 aa), BA_RS24915 (WP_001072230.1, 272 aa)
- TapT, tRNA-U47 aminocarboxypropyltransferase TapT (COG1187; EC:2.5.1.25): BA_RS07330 (WP_000826475.1, 242 aa), BA_RS11455 (WP_001222169.1, 235 aa), BA_RS22510 (WP_000700760.1, 229 aa), BA_RS23290 (WP_001234934.1, 242 aa)
  a uridine in tRNA + S-adenosyl-L-methionine = a 3-[(3S)-3-amino-3-carboxypropyl]uridine in tRNA + S-methyl-5'-thioadenosine + H(+)
- TrmK, tRNA-A22 N1-methylase (COG2384; EC 2.1.1.217): BA_RS21235 (WP_001006551.1, 235 aa)
  adenosine(22) in tRNA + S-adenosyl-L-methionine = N(1)-methyladenosine(22) in tRNA + S-adenosyl-L-homocysteine + H(+)
- TrmL, tRNA(Leu) C34 or U34 (ribose-2'-O)-methylase TrmL, contains SPOUT domain (COG0219; EC 2.1.1.207): BA_RS02940 (WP_000538147.1, 162 aa)
  (1) cytidine(34) in tRNA + S-adenosyl-L-methionine = 2'-O-methylcytidine(34) in tRNA + S-adenosyl-L-homocysteine + H(+). (2) 5-carboxymethylaminomethyluridine(34) in tRNA(Leu) + S-adenosyl-L-methionine = 5-carboxymethylaminomethyl-2'-O-methyluridine(34) in tRNA(Leu) + S-adenosyl-L-homocysteine + H(+)
- TrmN6, tRNA1(Val) A37 N6-methylase TrmN6 (COG4123; EC 2.1.1.223): BA_RS00205 (WP_001055363.1, 246 aa)
  adenosine(37) in tRNA1(Val) + S-adenosyl-L-methionine = N(6)-methyladenosine(37) in tRNA1(Val) + S-adenosyl-L-homocysteine + H(+)
- TrmO, tRNA (Thr-GGU) A37 N6-methylase (COG1720; EC 2.1.1.-): BA_RS10705 (WP_000493246.1, 157 aa)
- TrmR, tRNA 5-hydroxyU34 O-methylase TrmR/YrrM (COG4122; EC 2.1.1.-): BA_RS11785 (WP_000380327.1, 194 aa), BA_RS21680 (WP_000389090.1, 213 aa)
- Trm14, tRNA-G6 N2-methylase Trm14 (COG0116; EC 2.1.1.256): BA_RS07770 (WP_000521234.1, 379 aa)
  guanosine(6) in tRNA + S-adenosyl-L-methionine = N(2)-methylguanosine(6) in tRNA + S-adenosyl-L-homocysteine + H(+)
- TruA, tRNA-U38,U39,U40 pseudouridine synthase TruA (COG0101; EC 5.4.99.12): BA_RS00770 (WP_000431518.1, 252 aa), BA_RS02565 (WP_001067313.1, 245 aa)
  uridine(38/39/40) in tRNA = pseudouridine(38/39/40) in tRNA
- TruB, tRNA-U55 pseudouridine synthase TruB (COG0130; EC 5.4.99.25): BA_RS18535 (WP_000399357.1, 307 aa)
  uridine(55) in tRNA = pseudouridine(55) in tRNA
Not found in this genome: MiaE (COG4445), Bud32 (COG3642), Pcc1 (COG2892), MnmC (COG4121), CCA1 (COG1746), Cgi121 (COG1617), Gcd14 (COG2519), Pus10 (COG1258), SEN2 (COG1676), SelU (COG2603), Tan1 (COG1818), Thg1 (COG4021), TiaS (COG1571), TmcA (COG1444), Trl1 (COG5324), Trm5 (COG2520), Trm7 (COG0293), TrmJ (COG0565), TrmY (COG1901), Trm1 (COG1867), Trm10 (COG2419), TruD (COG0585), Tyw1 (COG0731), Tyw3 (COG1590),  (COG2117)
